Organism: Pseudocohnilembus persalinus. Proteins placed by automatic annotation (unreviewed entries).

Sub-pathway: L-glutamate 5-semialdehyde from L-ornithine
Step 1 of 1: ornithine aminotransferase (EC 2.6.1.13). Genes: PPERSA_12163 (A0A0V0R8S6)
  a 2-oxocarboxylate + L-ornithine = L-glutamate 5-semialdehyde + an L-alpha-amino acid [RHEA:13877]
  L-ornithine + 2-oxoglutarate = L-glutamate 5-semialdehyde + L-glutamate [RHEA:25160]

Pathway: L-proline biosynthesis (amino-acid biosynthesis) in Pseudocohnilembus persalinus.
